Fatty acid biosynthesis in Flavobacterium fluvii

Class: Lipid metabolism. Proteins placed by automatic annotation (unreviewed entries).

Member: enoyl-[acyl-carrier-protein] reductase (NADH) (EC 1.3.1.9); trans-2-enoyl-CoA reductase (NAD(+)) (EC 1.3.1.44). Genes: fabV (SAMN05443549_102342, A0A1M5HRF1)
  a 2,3-saturated acyl-[ACP] + NAD(+) = a (2E)-enoyl-[ACP] + NADH + H(+) [RHEA:10240]
  a 2,3-saturated acyl-CoA + NAD(+) = a (2E)-enoyl-CoA + NADH + H(+) [RHEA:18177]
Member: beta-ketoacyl-[acyl-carrier-protein] synthase III (EC 2.3.1.180). Genes: fabH (SAMN05443549_101314, A0A1M5EF67), fabH (SAMN05443549_102106, A0A1M5H783)
  malonyl-[ACP] + acetyl-CoA + H(+) = 3-oxobutanoyl-[ACP] + CO2 + CoA [RHEA:12080]
Member: 3-oxoacyl-[acyl-carrier-protein] reductase (EC 1.1.1.100). Genes: SAMN05443549_106150 (A0A1M5MFD0)
  a (3R)-hydroxyacyl-[ACP] + NADP(+) = a 3-oxoacyl-[ACP] + NADPH + H(+) [RHEA:17397]
Member: beta-ketoacyl-[acyl-carrier-protein] synthase I (EC 2.3.1.41); beta-ketoacyl-[acyl-carrier-protein] synthase II (EC 2.3.1.179). Genes: SAMN05443549_101357 (A0A1M5EIV3)
  a fatty acyl-[ACP] + malonyl-[ACP] + H(+) = a 3-oxoacyl-[ACP] + holo-[ACP] + CO2 [RHEA:22836]
  (9Z)-hexadecenoyl-[ACP] + malonyl-[ACP] + H(+) = 3-oxo-(11Z)-octadecenoyl-[ACP] + holo-[ACP] + CO2 [RHEA:55040]
Other members. Genes: SAMN05443549_101313 (A0A1M5EF93), acpP (SAMN05443549_101356, A0A1M5EIL1), acpP (SAMN05443549_10748, A0A1M5MYH4)
